# Multi-process regulation > phosphatidylinositol and inositol phosphate system > biosynthesis > phosphatidylinositol kinase activities > phosphatidylinositol 4-kinase activities

Organism: Aegilops tauschii
Source: MapMan bin assignment (PLAZA 5.0)

Multi-process regulation > phosphatidylinositol and inositol phosphate system > biosynthesis > phosphatidylinositol kinase activities > phosphatidylinositol 4-kinase activities > phosphatidylinositol 4-kinase (PI4K-alpha) (1):
- AET4Gv20092200

Multi-process regulation > phosphatidylinositol and inositol phosphate system > biosynthesis > phosphatidylinositol kinase activities > phosphatidylinositol 4-kinase activities > phosphatidylinositol 4-kinase (PI4K-beta) (1):
AET4Gv20220600

Multi-process regulation > phosphatidylinositol and inositol phosphate system > biosynthesis > phosphatidylinositol kinase activities > phosphatidylinositol 4-kinase activities > phosphatidylinositol 4-kinase (PI4K-gamma) (5):
AET3Gv20420800, AET5Gv20593200, AET2Gv21183400, AET7Gv20848000, AET7Gv20534600

Identifier: 27.5.1.4.2
Parent bin: Multi-process regulation > phosphatidylinositol and inositol phosphate system > biosynthesis > phosphatidylinositol kinase activities
Child terms with annotated genes: Multi-process regulation > phosphatidylinositol and inositol phosphate system > biosynthesis > phosphatidylinositol kinase activities > phosphatidylinositol 4-kinase activities > phosphatidylinositol 4-kinase (PI4K-alpha) (1); Multi-process regulation > phosphatidylinositol and inositol phosphate system > biosynthesis > phosphatidylinositol kinase activities > phosphatidylinositol 4-kinase activities > phosphatidylinositol 4-kinase (PI4K-beta) (1); Multi-process regulation > phosphatidylinositol and inositol phosphate system > biosynthesis > phosphatidylinositol kinase activities > phosphatidylinositol 4-kinase activities > phosphatidylinositol 4-kinase (PI4K-gamma) (5)
